Organism: Mus musculus
Source: Rat Genome Database Pathway Ontology annotations
Evidence codes: ISO sequence orthology

Genes annotated directly: ISO from SMPDB (21):
- Acaca (acetyl-Coenzyme A carboxylase alpha)
- Acat1 (acetyl-Coenzyme A acetyltransferase 1)
- Acot12 (acyl-CoA thioesterase 12)
- Acss2 (acyl-CoA synthetase short-chain family member 2)
- Acyp1 (acylphosphatase 1)
- Akr1b1 (aldo-keto reductase family 1 member B)
- Aldh2 (aldehyde dehydrogenase 2, mitochondrial)
- Dlat (dihydrolipoamide S-acetyltransferase)
- Dld (dihydrolipoamide dehydrogenase)
- Glo1 (glyoxalase 1)
- Grhpr (glyoxylate reductase/hydroxypyruvate reductase)
- Hagh (hydroxyacyl glutathione hydrolase)
- Ldhd (lactate dehydrogenase D)
- Mdh1 (malate dehydrogenase 1, NAD (soluble))
- Me1 (malic enzyme 1, NADP(+)-dependent, cytosolic)
- Me2 (malic enzyme 2, NAD(+)-dependent, mitochondrial)
- Pck1 (phosphoenolpyruvate carboxykinase 1, cytosolic)
- Pcx (pyruvate carboxylase)
- Pdha1 (pyruvate dehydrogenase E1 alpha 1)
- Pdhb (pyruvate dehydrogenase (lipoamide) beta)
- Pklr (pyruvate kinase liver and red blood cell)

Further genes annotated to more specific terms (16):
- Idh3a (isocitrate dehydrogenase 3 (NAD+) alpha)
- Mpc1 (mitochondrial pyruvate carrier 1)
- Dlst (dihydrolipoamide S-succinyltransferase)
- Idh3b (isocitrate dehydrogenase 3 (NAD+) beta)
- Sdha (succinate dehydrogenase complex, subunit A, flavoprotein (Fp))
- Sdhc (succinate dehydrogenase complex, subunit C, integral membrane protein)
- Suclg2 (succinate-Coenzyme A ligase, GDP-forming, beta subunit)
- Cs (citrate synthase)
- Mdh2 (malate dehydrogenase 2, NAD (mitochondrial))
- Fh1 (fumarate hydratase 1)
- Aco2 (aconitase 2, mitochondrial)
- Sdhd (succinate dehydrogenase complex, subunit D, integral membrane protein)
- Idh3g (isocitrate dehydrogenase 3 (NAD+), gamma)
- Sdhb (succinate dehydrogenase complex, subunit B, iron sulfur (Ip))
- Suclg1 (succinate-CoA ligase, GDP-forming, alpha subunit)
- Ogdh (oxoglutarate (alpha-ketoglutarate) dehydrogenase (lipoamide))

Pathway: pyruvate decarboxylase deficiency pathway
Identifier: PW:0001752
Synonyms: pyruvate dehydrogenase complex deficiency pathway; pyruvate dehydrogenase deficiency pathway
Parent terms: is a inborn error of pyruvate metabolism pathway
Child terms with annotated genes: pyruvate dehydrogenase E1 deficiency pathway (21); pyruvate dehydrogenase E2 deficiency pathway (21); pyruvate dehydrogenase E3 deficiency pathway (21)
